L-lysine biosynthesis via DAP pathway in Modestobacter roseus

Class: Amino-acid biosynthesis. Proteins placed by automatic annotation (unreviewed entries).

Sub-pathway: (S)-tetrahydrodipicolinate from L-aspartate
Step 1 of 4: aspartate kinase (EC 2.7.2.4). Genes: JD78_04034 (A0A562IXB3)
  L-aspartate + ATP = 4-phospho-L-aspartate + ADP [RHEA:23776]
Step 2 of 4: aspartate-semialdehyde dehydrogenase (EC 1.2.1.11). Genes: asd (JD78_04035, A0A562IY23)
  L-aspartate 4-semialdehyde + phosphate + NADP(+) = 4-phospho-L-aspartate + NADPH + H(+) [RHEA:24284]
Step 3 of 4: 4-hydroxy-tetrahydrodipicolinate synthase (EC 4.3.3.7). Genes: dapA (JD78_02345, A0A562IS34)
  L-aspartate 4-semialdehyde + pyruvate = (2S,4S)-4-hydroxy-2,3,4,5-tetrahydrodipicolinate + H2O + H(+) [RHEA:34171]
Step 4 of 4: 4-hydroxy-tetrahydrodipicolinate reductase (EC 1.17.1.8). Genes: dapB (JD78_02356, A0A562ISA9)
  (S)-2,3,4,5-tetrahydrodipicolinate + NAD(+) + H2O = (2S,4S)-4-hydroxy-2,3,4,5-tetrahydrodipicolinate + NADH + H(+) [RHEA:35323]
  (S)-2,3,4,5-tetrahydrodipicolinate + NADP(+) + H2O = (2S,4S)-4-hydroxy-2,3,4,5-tetrahydrodipicolinate + NADPH + H(+) [RHEA:35331]

Sub-pathway: LL-2,6-diaminopimelate from (S)-tetrahydrodipicolinate (succinylase route)
Step 1 of 3: 2,3,4,5-tetrahydropyridine-2,6-dicarboxylate N-succinyltransferase (EC 2.3.1.117). Genes: dapD (JD78_00202, A0A562IM79)
  (S)-2,3,4,5-tetrahydrodipicolinate + succinyl-CoA + H2O = (S)-2-succinylamino-6-oxoheptanedioate + CoA [RHEA:17325]

Sub-pathway: DL-2,6-diaminopimelate from LL-2,6-diaminopimelate
Step 1 of 1: diaminopimelate epimerase (EC 5.1.1.7). Genes: dapF (JD78_02290, A0A562ISG3)
  (2S,6S)-2,6-diaminopimelate = meso-2,6-diaminopimelate [RHEA:15393]

Sub-pathway: L-lysine from DL-2,6-diaminopimelate
Step 1 of 1: diaminopimelate decarboxylase (EC 4.1.1.20). Genes: lysA (JD78_02578, A0A562IT91)
  meso-2,6-diaminopimelate + H(+) = L-lysine + CO2 [RHEA:15101]
